L-proline degradation

Organism: Zea mays Ki3
Source: MaizeGDB_E2P2_Ki3 E2P2 pathway table (computationally predicted pathway/genome database)

Steps:
1. an electron-transfer quinone + L-proline [in] => an electron-transfer quinol + H+ [in] + (S)-1-pyrroline-5-carboxylate [in] (EC 1.5.5.2; RXN-14903; location: inner membrane (sensu Gram-negative Bacteria))
   enzyme: proline dehydrogenase, encoded by Zm00029ab023210, Zm00029ab408300
2. H+ + H2O + (S)-1-pyrroline-5-carboxylate <=> L-glutamate 5-semialdehyde (SPONTPRO-RXN; spontaneous)
3. L-glutamate 5-semialdehyde + H2O + NAD+ => L-glutamate + NADH + 2 H+ (EC 1.2.1.88; RXN-14116)
   enzyme: L-glutamate gamma-semialdehyde dehydrogenase, encoded by Zm00029ab142830, Zm00029ab303610, Zm00029ab308140, Zm00029ab362760, Zm00029ab383340

Genes (7): Zm00029ab023210, Zm00029ab408300, Zm00029ab142830, Zm00029ab303610, Zm00029ab308140, Zm00029ab362760, Zm00029ab383340

Identifier: PROUT-PWY
Synonyms: L-proline utilization
Pathway class: L-proline Degradation
Evidence in the reference record: experimental

Summary (from the reference record of this pathway):
Like in other organisms, proline degradation in plants is catalyzed by sequential actions of two enzymes, proline dehydrogenase 1 and 1-pyrroline-5-carboxylate dehydrogenase. The cofactor of the former is unknown, whereas 1-pyrroline-5-carboxylate dehydrogenase uses both NAD+ and NADP+ as a cofactor, with a preference for NAD+. Both enzymes are localized in the mitochondria [PMID 12223682].
